Organism: Furfurilactobacillus rossiae L1, genome GCF_013394005.1 (Bacilli); 1 of 15 orthologous groups of one pathway present.

- NuoI, Formate hydrogenlyase subunit 6/NADH:ubiquinone oxidoreductase 23 kD subunit (chain I) (COG1143; EC 7.1.1.2): LROSL1_RS12990 (WP_178914875.1, 425 aa)
  a ubiquinone + NADH + 5 H(+)(in) = a ubiquinol + NAD(+) + 4 H(+)(out)
Not found in this genome: NuoB (COG0377), NuoD (COG0649), NuoK (COG0713), NuoA (COG0838), NuoJ (COG0839), NuoC (COG0852), NuoH (COG1005), NuoN (COG1007), NuoM (COG1008), NuoL (COG1009), NuoG (COG1034), NuoF (COG1894), NuoE (COG1905), NDUFA12 (COG3761)

Pathway or system: NADH dehydrogenase.
